# Biosynthesis of various alkaloids - Rhizobium laguerreae
KEGG pathway rlw00996
Organism: Rhizobium laguerreae (Prokaryotes > Bacteria > Alphaproteobacteria > Rhizobium)
Projected from a reference pathway through KEGG orthologs, so not all of it need apply to this organism.
Class: Metabolism > Biosynthesis of other secondary metabolites

[Reactions]
  Feruloyl-CoA => 4-Hydroxy-3-methoxyphenyl-beta-hydroxypropanoyl-CoA. Feruloyl-CoA + H2O <=> 4-Hydroxy-3-methoxyphenyl-beta-hydroxypropanoyl-CoA (R05772, EC 4.1.2.61). Catalysed by feruloyl-CoA hydratase/lyase: RlegWSM1455_27960.
  4-Hydroxy-3-methoxyphenyl-beta-hydroxypropanoyl-CoA <=> 4-Hydroxy-3-methoxy-benzaldehyde + Acetyl-CoA (R05773, EC 4.1.2.61). Catalysed by feruloyl-CoA hydratase/lyase: RlegWSM1455_27960.

[Compounds on the reference map, across all species]
Acetyl-CoA; Phosphoenolpyruvate; L-Tryptophan; L-Phenylalanine; Malonyl-CoA; Anthranilate; Benzoate; Cholesterol; p-Coumaroyl-CoA; Chorismate; Prephenate; Caffeoyl-CoA; Feruloyl-CoA; trans-Cinnamate; Shikimate; 2-Methylpropanoyl-CoA; Squalene; 4-Hydroxy-3-methoxy-benzaldehyde; Salicylate; (S)-2,3-Epoxysqualene; Caffeate; Ferulate; Ephedrine; Camptothecin; (+)-(1S,2S)-Pseudoephedrine; N-Methylanthranilate; 3-alpha(S)-Strictosidine; (R)-2-Methylimino-1-phenylpropan-1-ol; N-Acetylanthranilate; Cinchonine; Solanidine; Capsaicin; 4-Hydroxy-3-methoxyphenyl-beta-hydroxypropanoyl-CoA; D-Cathine; Cathinone; Euphol; Hopane-29-acetate; Azadirachtin A; Cucurbitacin B; Cucurbitacin C; Cucurbitacin D; Cucurbitacin E; Cucurbitacin I; Acronycine; Dictamnine; Melicopicine; Peganine; Rutacridone; Skimmianine; Solanine; Tomatidine; Tomatine; Cinchonidine; N-Methylanthraniloyl-CoA; 1,3-Dihydroxy-N-methylacridone; Vanillylamine; 4-Hydroxy-2-quinolone; (-)-Norephedrine; Platydesmine; Pumiloside; Strictosamide; Deoxypumiloside; Cinchoninone; Cinchonamine; Corynantheal; Pyruvophenone; 8-Methyl-6-nonenoic acid; Cucurbitadienol; 11-Oxocucurbitadienol; (6E)-8-Methylnon-6-enoyl-CoA; 19-Hydroxycucurbitadienol; 19,25-Dihydroxycucurbitadienol; Deacetylcucurbitacin C; 11-Carbonyl-20beta-hydroxycucurbitadienol; 11-Carbonyl-2beta,20beta-dihydroxycucurbitadienol; 22-Hydroxycholesterol; 22,26-Dihydroxycholesterol; 16alpha,22,26-Trihydroxycholesterol

[Related pathways]
  Glycolysis / Gluconeogenesis; Phenylalanine, tyrosine and tryptophan biosynthesis
